A KEGG organism pathway
Organism: Aspergillus puulaauensis (Eukaryotes > Fungi > Ascomycetes > Eurotiomycetes)
The steps and any description are KEGG's general ones. This genome's genes are matched to them by orthology.

Reaction sequence 1:
(1) (Glc)2 (GlcNAc)2 (Man)9 (Asn)1 => (Glc)1 (GlcNAc)2 (Man)9 (Asn)1. H2O + G00171 <=> D-Glucose + G00010 (R05980, EC 3.2.1.207). Catalysed by mannosyl-oligosaccharide alpha-1,3-glucosidase: APUU_60642A.
(2) (Glc)1 (GlcNAc)2 (Man)9 (Asn)1 => (GlcNAc)2 (Man)9 (Asn)1. H2O + G00010 <=> D-Glucose + G00011 (R05981, EC 3.2.1.207). Catalysed by mannosyl-oligosaccharide alpha-1,3-glucosidase: APUU_60642A.
(3) (GlcNAc)2 (Man)9 (Asn)1 => (GlcNAc)2 (Man)8 (Asn)1. H2O + G00011 <=> D-Mannose + G10694 (R06722, EC 3.2.1.209). Catalysed by endoplasmic reticulum Man9GlcNAc2 1,2-alpha-mannosidase: MNS1 (APUU_41130S).
(4) (GlcNAc)2 (Man)8 (Asn)1 => (GlcNAc)2 (Man)5 (Asn)1. G10694 + 3 H2O <=> G00012 + 3 D-Mannose (R12479, EC 3.2.1.113). Catalysed by mannosyl-oligosaccharide alpha-1,2-mannosidase: MNS1B (APUU_11211S), APUU_21022S, APUU_40214A, APUU_40734S.
(5) (GlcNAc)2 (Man)5 (Asn)1 => (GlcNAc)2 (Man)9 (Asn)1. GDP-D-mannose + G10694 <=> GDP + G01813 (R08599, EC 2.4.1.232). Catalysed by alpha 1,6-mannosyltransferase: OCH1 (APUU_71012S).

Further reactions:
(Glc)3 (GlcNAc)2 (Man)9 (PP-Dol)1 + Protein asparagine => Dolichyl diphosphate + (Glc)3 (GlcNAc)2 (Man)9 (Asn)1. Protein asparagine + G00008 <=> Dolichyl diphosphate + G00009 (R05976, EC 2.4.99.18). Catalysed by dolichyl-diphosphooligosaccharide---protein glycosyltransferase: STT3 (APUU_21770A); dolichyl-diphosphooligosaccharide---protein glycosyltransferase subunit 1 (ribophorin I): OST1 (APUU_80576A); dolichyl-diphosphooligosaccharide---protein glycosyltransferase subunit DAD1/OST2: OST2 (APUU_40319A); dolichyl-diphosphooligosaccharide---protein glycosyltransferase subunit 3/6: OST3 (APUU_80625S); dolichyl-diphosphooligosaccharide---protein glycosyltransferase subunit DDOST/WBP1: WBP1 (APUU_70970S).
UDP-N-acetyl-D-glucosamine + N-Acetyl-D-glucosaminyldiphosphodolichol <=> UDP + N,N'-Chitobiosyldiphosphodolichol (R05970, EC 2.4.1.141). Catalysed by beta-1,4-N-acetylglucosaminyltransferase: ALG13 (APUU_21104S); beta-1,4-N-acetylglucosaminyltransferase: ALG14 (APUU_41117S).
GDP-D-mannose + N,N'-Chitobiosyldiphosphodolichol <=> GDP + G00003 (R05972, EC 2.4.1.142). Catalysed by beta-1,4-mannosyltransferase: ALG1 (APUU_10155A).
GDP-D-mannose + G00003 <=> GDP + G00004 (R05973, EC 2.4.1.132). Catalysed by alpha-1,3/alpha-1,6-mannosyltransferase: ALG2 (APUU_12187A).
G00005 + GDP-D-mannose <=> G10526 + GDP (R06127, EC 2.4.1.131). Catalysed by alpha-1,2-mannosyltransferase: ALG11 (APUU_41106S).
G10526 + GDP-D-mannose <=> G00006 + GDP (R06128, EC 2.4.1.131). Catalysed by alpha-1,2-mannosyltransferase: ALG11.
GDP-D-mannose + G00004 <=> GDP + G00005 (R06238, EC 2.4.1.257). Catalysed by alpha-1,3/alpha-1,6-mannosyltransferase: ALG2.
Dolichyl phosphate D-mannose + G00006 <=> Dolichyl phosphate + G10595 (R06258, EC 2.4.1.258). Catalysed by alpha-1,3-mannosyltransferase: ALG3 (APUU_12054A).
Dolichyl phosphate D-mannose + G10596 <=> Dolichyl phosphate + G10597 (R06260, EC 2.4.1.260). Catalysed by alpha-1,6-mannosyltransferase: ALG12 (APUU_60284A).
Dolichyl phosphate D-mannose + G10597 <=> Dolichyl phosphate + G00007 (R06261, EC 2.4.1.261). Catalysed by alpha-1,2-mannosyltransferase: ALG9 (APUU_11284S).

Interactions and regulation (reference wiring, genes placed by orthology):
MNS1 is linked to MNS1B group (MNS1B, APUU_21022S [MAN1A_C], APUU_40214A [MAN1A_C], APUU_40734S [MAN1A_C]) (relation type not given).

Other genes on the map:
MNN9 (APUU_80223A): Golgi mannosyltransferase complex subunit [K05529; EC 2.4.1.232]
MNN10 (APUU_80391S): mannan polymerase II complex MNN10 subunit [K05531; EC 2.4.1.-]
ANP1 (APUU_20459S): mannan polymerase II complex ANP1 subunit [K05533; EC 2.4.1.-]
APUU_10712A: uncharacterized protein [K05535; EC 2.4.1.-]
APUU_12173S: uncharacterized protein [K05535; EC 2.4.1.-]
APUU_30274A: uncharacterized protein [K05535; EC 2.4.1.-]
HEX1 (APUU_21712S): woronin body major protein [K12373; EC 3.2.1.52]
APUU_31735A: uncharacterized protein [K12373; EC 3.2.1.52]

The pathway described above: Various types of N-glycan biosynthesis - Aspergillus puulaauensis
KEGG pathway apuu00513
Class: Metabolism > Glycan biosynthesis and metabolism

Modules complete in this genome:
N-glycosylation by oligosaccharyltransferase (M00072)
